Organism: Allium sativum
Source: MapMan bin assignment (PLAZA 5.0)

Genes assigned to this bin (4):
Asa1G00273, Asa6G02039, Asa6G02019, Asa1G00274

MapMan bin: RNA processing > pre-mRNA splicing > U2-type-intron-specific major spliceosome > U4/U6 small nuclear ribonucleoprotein particle (snRNP) > protein factor (PRPF4)
Identifier: 16.2.1.3.2
Parent bin: RNA processing > pre-mRNA splicing > U2-type-intron-specific major spliceosome > U4/U6 small nuclear ribonucleoprotein particle (snRNP)
